MapMan bin: Carbohydrate metabolism > trehalose metabolism > trehalose-6-phosphate synthase
Species: Erigeron canadensis
Database: MapMan bin assignment (PLAZA 5.0)
Identifier: 3.3.1
Parent bin: Carbohydrate metabolism > trehalose metabolism

Genes assigned to this bin (3):
- ECA236G4691
- ECA240G4539
- ECA248G2083
